Pathway: Styrene degradation - Burkholderia aenigmatica
KEGG pathway baen00643
Organism: Burkholderia aenigmatica (Prokaryotes > Bacteria > Betaproteobacteria > Burkholderia)
Genes are placed on KEGG's reference pathway by orthology. The organism may not use every step.
Class: Metabolism > Xenobiotics biodegradation and metabolism

[Reactions]
- Homogentisate => 4-Maleylacetoacetate. Homogentisate + Oxygen <=> 4-Maleylacetoacetate (R02519, EC 1.13.11.5). Catalysed by homogentisate 1,2-dioxygenase: hmgA (L3V59_04010).
- 4-Maleylacetoacetate <=> 4-Fumarylacetoacetate (R03181, EC 5.2.1.2). Catalysed by maleylacetoacetate isomerase: maiA (L3V59_16160), maiA (L3V59_19370).
- 4-Fumarylacetoacetate => Fumarate + Acetoacetate. Acetoacetate + Fumarate <=> 4-Fumarylacetoacetate + H2O (R01364, EC 3.7.1.2). Catalysed by fumarylacetoacetase: fahA (L3V59_04015); fumarylacetoacetate (FAA) hydrolase: L3V59_16695.
- Acrylic acid => Propenoyl-CoA. Acetyl-CoA + Acrylic acid <=> Acetate + Propenoyl-CoA (R05509, EC 2.8.3.12). Catalysed by glutaconate CoA-transferase, subunit B: L3V59_21870.
- Acrylamide => Acrylic acid. Acrylic acid + Ammonia <=> Acrylamide + H2O (R05551, EC 3.5.1.4). Catalysed by amidase: L3V59_32900, L3V59_38805, L3V59_39610, L3V59_19585, L3V59_23390, L3V59_01000.
- 3-Vinylcatechol => 2-Hydroxy-6-oxoocta-2,4,7-trienoate. 3-Vinylcatechol + Oxygen <=> 2-Hydroxy-6-oxoocta-2,4,7-trienoate (R05404, EC 1.13.11.2). Catalysed by catechol 2,3-dioxygenase: L3V59_30380, L3V59_23105.
- 2-Hydroxy-6-oxoocta-2,4,7-trienoate => Acrylic acid + 2-Hydroxy-2,4-pentadienoate. 2-Hydroxy-6-oxoocta-2,4,7-trienoate + H2O <=> 2-Hydroxy-2,4-pentadienoate + Acrylic acid (R05362, EC 3.7.1.9). Catalysed by 2-hydroxymuconate-semialdehyde hydrolase: L3V59_30420, L3V59_23100.
- Phenylacetaldehyde => Phenylacetic acid. Phenylacetaldehyde + NAD+ + H2O <=> Phenylacetic acid + NADH + H+ (R02536, EC 1.2.1.39). Catalysed by phenylacetaldehyde dehydrogenase: L3V59_31560, L3V59_33240, L3V59_24215, L3V59_26015, L3V59_29470.
- 2-Phenylacetamide => Phenylacetic acid. 2-Phenylacetamide + H2O <=> Phenylacetic acid + Ammonia (R02540, EC 3.5.1.4). Catalysed by amidase: L3V59_32900, L3V59_38805, L3V59_39610, L3V59_19585, L3V59_23390, L3V59_01000.
- Phenylacetonitrile => Phenylacetic acid. Phenylacetonitrile + 2 H2O <=> Phenylacetic acid + Ammonia (R07855, EC 3.5.5.1). Catalysed by nitrilase: L3V59_03370.
